A KEGG organism pathway
Organism: Geoglobus acetivorans (Prokaryotes > Archaea > Methanobacteriota > Geoglobus)
Derived from the reference map by orthology, which does not show that the pathway is active here.

Reaction sequence 1 (genes listed for only part of it)
1. Acetyl-CoA <=> Acetoacetyl-CoA. 2 Acetyl-CoA <=> CoA + Acetoacetyl-CoA (R00238, EC 2.3.1.9). Catalysed by acetyl-CoA C-acetyltransferase: GACE_0093, GACE_0723, GACE_1175, GACE_0766, GACE_1692, GACE_0794.
2. Acetoacetyl-CoA + Acetyl-CoA => (S)-3-Hydroxy-3-methylglutaryl-CoA. (S)-3-Hydroxy-3-methylglutaryl-CoA + CoA <=> Acetyl-CoA + H2O + Acetoacetyl-CoA (R01978, EC 2.3.3.10). Catalysed by hydroxymethylglutaryl-CoA synthase: GACE_1176.
3. (S)-3-Hydroxy-3-methylglutaryl-CoA <=> (R)-Mevalonate. (R)-Mevalonate + CoA + 2 NAD+ <=> (S)-3-Hydroxy-3-methylglutaryl-CoA + 2 NADH + 2 H+ (R02081, EC 1.1.1.88). Catalysed by hydroxymethylglutaryl-CoA reductase: GACE_1860.
4. (R)-Mevalonate => (R)-5-Phosphomevalonate. ATP + (R)-Mevalonate <=> ADP + (R)-5-Phosphomevalonate (R02245, EC 2.7.1.36). Catalysed by mevalonate kinase: GACE_1300.
5. (R)-5-Phosphomevalonate => trans-Anhydromevalonate 5-phosphate. (R)-5-Phosphomevalonate <=> trans-Anhydromevalonate 5-phosphate + H2O (R12894, EC 4.2.1.182). Catalysed by phosphomecalonate degydratase small subunit: GACE_1778; phosphomecalonate degydratase large subunit: GACE_1779.
6. trans-Anhydromevalonate 5-phosphate => Isopentenyl phosphate. trans-Anhydromevalonate 5-phosphate <=> Isopentenyl phosphate + CO2 (R12895, EC 4.1.1.126). Catalysed by flavin prenyltransferase: GACE_1062; anhydromevalonate phosphate decarboxylase: GACE_1859.
7. From the product of step 3: (R)-Mevalonate => (R)-Mevalonate 3-phosphate. Reaction R10779. No gene is listed for this step.
8. (R)-Mevalonate 3-phosphate => (R)-Mevalonate 3,5-bisphosphate. Reaction R10780. No gene is listed for this step.
9. (R)-Mevalonate 3,5-bisphosphate => Isopentenyl phosphate. Reaction R10781. No gene is listed for this step.
10. Isopentenyl phosphate => Isopentenyl diphosphate. ATP + Isopentenyl phosphate <=> ADP + Isopentenyl diphosphate (R10093, EC 2.7.4.26). Catalysed by isopentenyl phosphate kinase: GACE_1301.
11. Isopentenyl diphosphate <=> Dimethylallyl diphosphate (R01123, EC 5.3.3.2). Catalysed by isopentenyl-diphosphate Delta-isomerase: GACE_1338.

Reaction sequence 2
1. Dimethylallyl diphosphate + Isopentenyl diphosphate => Geranyl diphosphate. Dimethylallyl diphosphate + Isopentenyl diphosphate <=> Diphosphate + Geranyl diphosphate (R01658, EC 2.5.1.1). Catalysed by geranylgeranyl diphosphate synthase, type I: GACE_1337.
2. Geranyl diphosphate + Isopentenyl diphosphate => trans,trans-Farnesyl diphosphate. Geranyl diphosphate + Isopentenyl diphosphate <=> Diphosphate + trans,trans-Farnesyl diphosphate (R02003, EC 2.5.1.10). Catalysed by geranylgeranyl diphosphate synthase, type I: GACE_1337.
3. trans,trans-Farnesyl diphosphate + Isopentenyl diphosphate => Geranylgeranyl diphosphate. trans,trans-Farnesyl diphosphate + Isopentenyl diphosphate <=> Diphosphate + Geranylgeranyl diphosphate (R02061, EC 2.5.1.29). Catalysed by geranylgeranyl diphosphate synthase, type I: GACE_1337.

Further reactions
- trans,trans-Farnesyl diphosphate => di-trans,poly-cis-Undecaprenyl diphosphate. trans,trans-Farnesyl diphosphate + 8 Isopentenyl diphosphate <=> di-trans,poly-cis-Undecaprenyl diphosphate + 8 Diphosphate (R06447, EC 2.5.1.31). Catalysed by undecaprenyl diphosphate synthase: GACE_0601.
- trans,trans-Farnesyl diphosphate => all-trans-Octaprenyl diphosphate. trans,trans-Farnesyl diphosphate + 5 Isopentenyl diphosphate <=> all-trans-Octaprenyl diphosphate + 5 Diphosphate (R09248, EC 2.5.1.90). Catalysed by octaprenyl-diphosphate synthase: GACE_0690.
- Geranylgeranyl diphosphate => tritrans,heptacis-Undecaprenyl diphosphate. Geranylgeranyl diphosphate + 7 Isopentenyl diphosphate <=> 7 Diphosphate + tritrans,heptacis-Undecaprenyl diphosphate (R09730, EC 2.5.1.89). Catalysed by tritrans,polycis-undecaprenyl-diphosphate synthase [geranylgeranyl-diphosphate specific]: GACE_0233.

This pathway is Terpenoid backbone biosynthesis - Geoglobus acetivorans.
KEGG pathway gac00900
Class: Metabolism > Metabolism of terpenoids and polyketides

Terpenoids, also known as isoprenoids, are a large class of natural products consisting of isoprene (C5) units. There are two biosynthetic pathways, the mevalonate pathway and the non-mevalonate pathway or the MEP/DOXP pathway, for the terpenoid building blocks: isopentenyl diphosphate (IPP) and dimethylallyl diphosphate (DMAPP). The action of prenyltransferases then generates higher-order building blocks: geranyl diphosphate (GPP), farsenyl diphosphate (FPP), and geranylgeranyl diphosphate (GGPP), which are the precursors of monoterpenoids (C10), sesquiterpenoids (C15), and diterpenoids (C20), respectively. Condensation of these building blocks gives rise to the precursors of sterols (C30) and carotenoids (C40). The MEP/DOXP pathway is absent in higher animals and fungi, but in green plants the MEP/DOXP and mevalonate pathways co-exist in separate cellular compartments. The MEP/DOXP pathway, operating in the plastids, is responsible for the formation of essential oil monoterpenes and linalyl acetate, some sesquiterpenes, diterpenes, and carotenoids and phytol. The mevalonate pathway, operating in the cytosol, gives rise to triterpenes, sterols, and most sesquiterpenes.

Modules complete in this genome
- C10-C20 isoprenoid biosynthesis, bacteria (M00364)
- C10-C20 isoprenoid biosynthesis, archaea (M00365)
- C5 isoprenoid biosynthesis, mevalonate pathway, archaea (M00849)
